Pathway: Atrazine degradation - Pleomorphomonas sp. SM30
KEGG pathway pleo00791
Organism: Pleomorphomonas sp. SM30 (Prokaryotes > Bacteria > Alphaproteobacteria > Pleomorphomonas)
Projected from a reference pathway through KEGG orthologs, so not all of it need apply to this organism.
Class: Metabolism > Xenobiotics biodegradation and metabolism

Reactions:
- Urea => CO2. Urea + H2O <=> CO2 + 2 Ammonia (R00131, EC 3.5.1.5). Catalysed by urease subunit alpha: ureC (OHA_2_00081), ureC1 (OHA_1_02716); urease subunit beta: ureB1 (OHA_1_02713); urease subunit gamma: ureA (OHA_1_02711); urease subunit gamma/beta: ureA (OHA_2_00080).
- Urea => Urea-1-carboxylate. ATP + Urea + HCO3- <=> ADP + Orthophosphate + Urea-1-carboxylate (R00774, EC 6.3.4.6). Catalysed by urea/guanidine carboxylase: kipI (OHA_1_00697).
- Urea-1-carboxylate => CO2. Urea-1-carboxylate + H2O <=> 2 CO2 + 2 Ammonia (R00005, EC 3.5.1.54). Catalysed by allophanate hydrolase: atzF (OHA_2_00069), atzF (OHA_1_04343).
- Urea => HCO3-. Urea + 2 H2O <=> HCO3- + 2 Ammonia (R13420, EC 3.5.1.5). Catalysed by urease subunit alpha: ureC, ureC1; urease subunit beta: ureB1; urease subunit gamma: ureA; urease subunit gamma/beta: ureA.
- Cyanuric acid => 1-Carboxybiuret. Cyanuric acid + H2O <=> 1-Carboxybiuret (R12332, EC 3.5.2.15). Catalysed by cyanuric acid amidohydrolase: trzD (OHA_1_04335).
- 1-Carboxybiuret => Urea-1,3-dicarboxylate. 1-Carboxybiuret + H2O <=> Urea-1,3-dicarboxylate + Ammonia (R12333, EC 3.5.1.131). Catalysed by 1-carboxybiuret hydrolase: atzE (OHA_1_04339).
- Biuret => Urea-1-carboxylate. Biuret + H2O <=> Urea-1-carboxylate + Ammonia (R05563, EC 3.5.1.84). Catalysed by biuret amidohydrolase: rutB_2 (OHA_1_04337), rutB_1 (OHA_1_04334).
- ATP + Guanidine + HCO3- <=> ADP + Orthophosphate + Carboxyguanidine (R13626, EC 6.3.4.26). Catalysed by urea/guanidine carboxylase: kipI.
- Triuret + H2O <=> 1-Carboxybiuret + Ammonia (R13636, EC 3.5.2.-). Catalysed by triuret hydrolase: rutB_2.
